AMP biosynthesis via de novo pathway in Cyanidioschyzon merolae strain 10D

Class: Purine metabolism. Proteins placed by automatic annotation (unreviewed entries).

Sub-pathway: AMP from IMP
Step 1 of 2: adenylosuccinate synthase (EC 6.3.4.4). Genes: CYME_CMM162C (M1VDU1)
  IMP + L-aspartate + GTP = N(6)-(1,2-dicarboxyethyl)-AMP + GDP + phosphate + 2 H(+) [RHEA:15753]
Step 2 of 2: adenylosuccinate lyase (EC 4.3.2.2). Genes: CYME_CMQ211C (M1UVP8)
  (2S)-2-[5-amino-1-(5-phospho-beta-D-ribosyl)imidazole-4-carboxamido]succinate = 5-amino-1-(5-phospho-beta-D-ribosyl)imidazole-4-carboxamide + fumarate [RHEA:23920]
  N(6)-(1,2-dicarboxyethyl)-AMP = fumarate + AMP [RHEA:16853]
